EIF5A hypusination in Teratosphaeria nubilosa

Class: Protein modification. Proteins placed by automatic annotation (unreviewed entries).

Member: deoxyhypusine monooxygenase (EC 1.14.99.29). Genes: LIA1 (EJ03DRAFT_325508, A0A6G1LES7)
  [eIF5A protein]-deoxyhypusine + AH2 + O2 = [eIF5A protein]-hypusine + A + H2O [RHEA:14101]
